A KEGG organism pathway
Organism: Rhodococcus triatomae (Prokaryotes > Bacteria > Actinomycetota > Rhodococcus)
The steps and any description are KEGG's general ones. This genome's genes are matched to them by orthology.

## Reactions
  4-Methylbenzyl alcohol => p-Tolualdehyde. 4-Methylbenzyl alcohol + NAD+ <=> p-Tolualdehyde + NADH + H+ (R05282, EC 1.1.1.90). Catalysed by aryl-alcohol dehydrogenase: G4H71_21160.
  2-Methylbenzyl alcohol => 2-Methylbenzaldehyde. 2-Methylbenzyl alcohol + NAD+ <=> 2-Methylbenzaldehyde + NADH + H+ (R05348, EC 1.1.1.90). Catalysed by aryl-alcohol dehydrogenase: G4H71_21160.
  3-Methylbenzyl alcohol => 3-Methylbenzaldehyde. 3-Methylbenzyl alcohol + NAD+ <=> 3-Methylbenzaldehyde + NADH + H+ (R05347, EC 1.1.1.90). Catalysed by aryl-alcohol dehydrogenase: G4H71_21160.
  2-Hydroxy-2,4-pentadienoate => 4-Hydroxy-2-oxopentanoate. 2-Hydroxy-2,4-pentadienoate + H2O <=> 4-Hydroxy-2-oxopentanoate (R02601, EC 4.2.1.80). Catalysed by 2-keto-4-pentenoate hydratase: G4H71_04595, G4H71_07425.
  4-Hydroxy-2-oxopentanoate => Pyruvate + Acetaldehyde. Acetaldehyde + Pyruvate <=> 4-Hydroxy-2-oxopentanoate (R00750, EC 4.1.3.39). Catalysed by 4-hydroxy 2-oxovalerate aldolase: dmpG (G4H71_04585), dmpG (G4H71_07415).
  Acetaldehyde <=> Acetyl-CoA. Acetaldehyde + CoA + NAD+ <=> Acetyl-CoA + NADH + H+ (R00228, EC 1.2.1.10). Catalysed by acetaldehyde dehydrogenase: G4H71_04590, G4H71_07420.
  2-Hydroxy-5-methyl-cis,cis-muconate <=> 2-Oxo-5-methyl-cis-muconate (R05389, EC 5.3.2.6). Catalysed by 4-oxalocrotonate tautomerase: G4H71_00520.

The pathway described above: Xylene degradation - Rhodococcus triatomae
KEGG pathway rtm00622
Class: Metabolism > Xenobiotics biodegradation and metabolism
